A KEGG organism pathway
Organism: Mycoplasma leachii PG50 (Prokaryotes > Bacteria > Mycoplasmatota > Mycoplasma)
The steps and any description are KEGG's general ones. This genome's genes are matched to them by orthology.

Reactions
  Adenylyl-[sulfur-carrier protein] => Thiocarboxy-[sulfur-carrier protein]. [Enzyme]-S-sulfanylcysteine + Adenylyl-[sulfur-carrier protein] + Reduced acceptor <=> AMP + Thiocarboxy-[sulfur-carrier protein] + [Enzyme]-cysteine + Acceptor (R07461, EC 2.8.1.4). Catalysed by tRNA uracil 4-sulfurtransferase: thiI (MSB_A0289).
  Thiamin monophosphate => Thiamine. Thiamin monophosphate + H2O <=> Thiamine + Orthophosphate (R02135, EC 3.1.3.100). Catalysed by ribosome biogenesis GTPase / thiamine phosphate phosphatase: rsgA (MSB_A0312).
  Thiamine => Thiamin diphosphate. ATP + Thiamine <=> AMP + Thiamin diphosphate (R00619, EC 2.7.6.2). Catalysed by thiamine pyrophosphokinase: MSB_A0310.
  Thiamin diphosphate => Thiamin monophosphate. Thiamin diphosphate + H2O <=> Thiamin monophosphate + Orthophosphate (R00615, EC 3.6.1.-). Catalysed by ribosome biogenesis GTPase / thiamine phosphate phosphatase: rsgA.
  Thiamin diphosphate => Thiamin triphosphate. Thiamin diphosphate + ADP <=> Thiamin triphosphate + AMP (R11319, EC 2.7.4.3). Catalysed by adenylate kinase: MSB_A0694.

The pathway described above: Thiamine metabolism - Mycoplasma leachii PG50
KEGG pathway mlc00730
Class: Metabolism > Metabolism of cofactors and vitamins
